A KEGG organism pathway
Organism: Bacillus arachidis (Prokaryotes > Bacteria > Bacilli > Bacillus)
Genes are placed on KEGG's reference pathway by orthology. The organism may not use every step.

## Reaction sequence 1 (genes listed for only part of it)
1. L-Leucine <=> 4-Methyl-2-oxopentanoate. L-Leucine + 2-Oxoglutarate <=> 4-Methyl-2-oxopentanoate + L-Glutamate (R01090, EC 2.6.1.42). Catalysed by branched-chain amino acid aminotransferase: ilvE (QRY57_08750), ilvE (QRY57_10375).
2. 4-Methyl-2-oxopentanoate + Enzyme N6-(lipoyl)lysine => [Dihydrolipoyllysine-residue (2-methylpropanoyl)transferase] S-(3-methylbutanoyl)dihydrolipoyllysine. 4-Methyl-2-oxopentanoate + Thiamin diphosphate <=> 3-Methyl-1-hydroxybutyl-ThPP + CO2 (R07601, EC 1.2.4.4). Catalysed by 2-oxoisovalerate dehydrogenase E1 component subunit alpha: bfmBAA (QRY57_20610); 2-oxoisovalerate dehydrogenase E1 component subunit beta: bfmBAB (QRY57_20605). Then: 3-Methyl-1-hydroxybutyl-ThPP + Enzyme N6-(lipoyl)lysine <=> [Dihydrolipoyllysine-residue (2-methylpropanoyl)transferase] S-(3-methylbutanoyl)dihydrolipoyllysine + Thiamin diphosphate (R07602, EC 1.2.4.4). Catalysed by 2-oxoisovalerate dehydrogenase E1 component subunit alpha: bfmBAA; 2-oxoisovalerate dehydrogenase E1 component subunit beta: bfmBAB.
3. [Dihydrolipoyllysine-residue (2-methylpropanoyl)transferase] S-(3-methylbutanoyl)dihydrolipoyllysine => 3-Methylbutanoyl-CoA + Enzyme N6-(dihydrolipoyl)lysine. 3-Methylbutanoyl-CoA + Enzyme N6-(dihydrolipoyl)lysine <=> CoA + [Dihydrolipoyllysine-residue (2-methylpropanoyl)transferase] S-(3-methylbutanoyl)dihydrolipoyllysine (R04097, EC 2.3.1.168). Catalysed by 2-oxoisovalerate dehydrogenase E2 component (dihydrolipoyl transacylase): QRY57_20600.
4. Enzyme N6-(dihydrolipoyl)lysine => Enzyme N6-(lipoyl)lysine. Enzyme N6-(dihydrolipoyl)lysine + NAD+ <=> Enzyme N6-(lipoyl)lysine + NADH + H+ (R07618, EC 1.8.1.4). Catalysed by dihydrolipoyl dehydrogenase: lpdA (QRY57_19620), lpdA (QRY57_20615).
5. From the product of step 3: 3-Methylbutanoyl-CoA => 3-Methylcrotonyl-CoA. 3-Methylbutanoyl-CoA + FAD <=> 3-Methylcrotonyl-CoA + FADH2 (R04095, EC 1.3.8.7). Catalysed by acyl-CoA dehydrogenase: QRY57_23095.
6. 3-Methylcrotonyl-CoA => 3-Methylglutaconyl-CoA. Reaction R04138. No gene is listed for this step.
7. 3-Methylglutaconyl-CoA <=> (S)-3-Hydroxy-3-methylglutaryl-CoA. Reaction R02085. No gene is listed for this step.
8. (S)-3-Hydroxy-3-methylglutaryl-CoA => Acetoacetate. (S)-3-Hydroxy-3-methylglutaryl-CoA <=> Acetyl-CoA + Acetoacetate (R01360, EC 4.1.3.4). Catalysed by hydroxymethylglutaryl-CoA lyase: QRY57_13320.

## Further reactions
- L-Leucine <=> 4-Methyl-2-oxopentanoate. L-Leucine + H2O + NAD+ <=> 4-Methyl-2-oxopentanoate + Ammonia + NADH + H+ (R01088, EC 1.4.1.9). Catalysed by leucine dehydrogenase: QRY57_20625.
- 3-Methyl-2-oxobutanoic acid + Thiamin diphosphate => 2-Methyl-1-hydroxypropyl-ThPP. 3-Methyl-2-oxobutanoic acid + Thiamin diphosphate <=> 2-Methyl-1-hydroxypropyl-ThPP + CO2 (R07599, EC 1.2.4.4). Catalysed by 2-oxoisovalerate dehydrogenase E1 component subunit alpha: bfmBAA; 2-oxoisovalerate dehydrogenase E1 component subunit beta: bfmBAB.
- 2-Methyl-1-hydroxypropyl-ThPP + Enzyme N6-(lipoyl)lysine <=> [Dihydrolipoyllysine-residue (2-methylpropanoyl)transferase] S-(2-methylpropanoyl)dihydrolipoyllysine + Thiamin diphosphate (R07600, EC 1.2.4.4). Catalysed by 2-oxoisovalerate dehydrogenase E1 component subunit alpha: bfmBAA; 2-oxoisovalerate dehydrogenase E1 component subunit beta: bfmBAB.
- (S)-3-Methyl-2-oxopentanoic acid + Thiamin diphosphate => 2-Methyl-1-hydroxybutyl-ThPP. (S)-3-Methyl-2-oxopentanoic acid + Thiamin diphosphate <=> 2-Methyl-1-hydroxybutyl-ThPP + CO2 (R07603, EC 1.2.4.4). Catalysed by 2-oxoisovalerate dehydrogenase E1 component subunit alpha: bfmBAA; 2-oxoisovalerate dehydrogenase E1 component subunit beta: bfmBAB.
- Enzyme N6-(lipoyl)lysine + 2-Methyl-1-hydroxybutyl-ThPP => [Dihydrolipoyllysine-residue (2-methylpropanoyl)transferase] S-(2-methylbutanoyl)dihydrolipoyllysine + Thiamin diphosphate. 2-Methyl-1-hydroxybutyl-ThPP + Enzyme N6-(lipoyl)lysine <=> [Dihydrolipoyllysine-residue (2-methylpropanoyl)transferase] S-(2-methylbutanoyl)dihydrolipoyllysine + Thiamin diphosphate (R07604, EC 1.2.4.4). Catalysed by 2-oxoisovalerate dehydrogenase E1 component subunit alpha: bfmBAA; 2-oxoisovalerate dehydrogenase E1 component subunit beta: bfmBAB.
- [Dihydrolipoyllysine-residue (2-methylpropanoyl)transferase] S-(2-methylbutanoyl)dihydrolipoyllysine => (S)-2-Methylbutanoyl-CoA + Enzyme N6-(dihydrolipoyl)lysine. (S)-2-Methylbutanoyl-CoA + Enzyme N6-(dihydrolipoyl)lysine <=> CoA + [Dihydrolipoyllysine-residue (2-methylpropanoyl)transferase] S-(2-methylbutanoyl)dihydrolipoyllysine (R03174, EC 2.3.1.168). Catalysed by 2-oxoisovalerate dehydrogenase E2 component (dihydrolipoyl transacylase): QRY57_20600.
- (S)-2-Methylbutanoyl-CoA => 2-Methylbut-2-enoyl-CoA. (S)-2-Methylbutanoyl-CoA + Acceptor <=> 2-Methylbut-2-enoyl-CoA + Reduced acceptor (R03172, EC 1.3.8.1, 1.3.8.7). Catalysed by butyryl-CoA dehydrogenase: acdA (QRY57_26240); acyl-CoA dehydrogenase: QRY57_23095.
- 2-Methylacetoacetyl-CoA => Propanoyl-CoA + Acetyl-CoA. Propanoyl-CoA + Acetyl-CoA <=> CoA + 2-Methylacetoacetyl-CoA (R00927, EC 2.3.1.16). Catalysed by acetyl-CoA acyltransferase: QRY57_24680, QRY57_23085.
- Acetyl-CoA <=> Acetoacetyl-CoA. 2 Acetyl-CoA <=> CoA + Acetoacetyl-CoA (R00238, EC 2.3.1.16, 2.3.1.9). Catalysed by acetyl-CoA C-acetyltransferase: QRY57_17775, QRY57_19905; acetyl-CoA acyltransferase: QRY57_24680, QRY57_23085.
- [Dihydrolipoyllysine-residue (2-methylpropanoyl)transferase] S-(2-methylpropanoyl)dihydrolipoyllysine => 2-Methylpropanoyl-CoA + Enzyme N6-(dihydrolipoyl)lysine. 2-Methylpropanoyl-CoA + Enzyme N6-(dihydrolipoyl)lysine <=> CoA + [Dihydrolipoyllysine-residue (2-methylpropanoyl)transferase] S-(2-methylpropanoyl)dihydrolipoyllysine (R02662, EC 2.3.1.168). Catalysed by 2-oxoisovalerate dehydrogenase E2 component (dihydrolipoyl transacylase): QRY57_20600.
- 2-Methylpropanoyl-CoA => 2-Methylprop-2-enoyl-CoA. 2-Methylpropanoyl-CoA + Acceptor <=> 2-Methylprop-2-enoyl-CoA + Reduced acceptor (R02661, EC 1.3.8.1, 1.3.8.7). Catalysed by butyryl-CoA dehydrogenase: acdA; acyl-CoA dehydrogenase: QRY57_23095.
- (S)-3-Hydroxyisobutyrate <=> (S)-Methylmalonate semialdehyde. (S)-3-Hydroxyisobutyrate + NAD+ <=> (S)-Methylmalonate semialdehyde + NADH + H+ (R05066, EC 1.1.1.31). Catalysed by 3-hydroxyisobutyrate dehydrogenase: QRY57_12910, QRY57_19995.
- (S)-Methylmalonate semialdehyde => Methylmalonate. (S)-Methylmalonate semialdehyde + NAD+ + H2O <=> Methylmalonate + NADH + H+ (R03869, EC 1.2.1.3). Catalysed by aldehyde dehydrogenase (NAD+): QRY57_17495, QRY57_23625, QRY57_08215, QRY57_16245.
- Acetoacetate => Acetoacetyl-CoA. ATP + Acetoacetate + CoA <=> AMP + Diphosphate + Acetoacetyl-CoA (R01357, EC 6.2.1.16). Catalysed by acetoacetyl-CoA synthetase: QRY57_09710.
- L-Valine <=> 3-Methyl-2-oxobutanoic acid. L-Valine + 2-Oxoglutarate <=> 3-Methyl-2-oxobutanoic acid + L-Glutamate (R01214, EC 2.6.1.42). Catalysed by branched-chain amino acid aminotransferase: ilvE.
- L-Valine <=> 3-Methyl-2-oxobutanoic acid. L-Valine + H2O + NAD+ <=> 3-Methyl-2-oxobutanoic acid + Ammonia + NADH + H+ (R01434, EC 1.4.1.9). Catalysed by leucine dehydrogenase: QRY57_20625.
- 2-Methyl-3-oxopropanoate => Propanoyl-CoA. 2-Methyl-3-oxopropanoate + CoA + NAD+ <=> Propanoyl-CoA + CO2 + NADH + H+ (R00922, EC 1.2.1.27). Catalysed by malonate-semialdehyde dehydrogenase (acetylating) / methylmalonate-semialdehyde dehydrogenase: QRY57_12915, QRY57_17270.
- L-Isoleucine <=> (S)-3-Methyl-2-oxopentanoic acid. L-Isoleucine + 2-Oxoglutarate <=> (S)-3-Methyl-2-oxopentanoic acid + L-Glutamate (R02199, EC 2.6.1.42). Catalysed by branched-chain amino acid aminotransferase: ilvE.
- L-3-Aminoisobutanoate <=> (S)-Methylmalonate semialdehyde. L-3-Aminoisobutanoate + 2-Oxoglutarate <=> (S)-Methylmalonate semialdehyde + L-Glutamate (R04188, EC 2.6.1.22). Catalysed by 4-aminobutyrate aminotransferase / (S)-3-amino-2-methylpropionate transaminase / 5-aminovalerate transaminase: gabT (QRY57_03525), gabT (QRY57_06265).

## Compounds on the reference map, across all species
Acetyl-CoA; Thiamin diphosphate; Succinyl-CoA; Propanoyl-CoA; L-Leucine; 3-Methyl-2-oxobutanoic acid; Acetoacetate; L-Valine; 4-Methyl-2-oxopentanoate; Acetoacetyl-CoA; 2-Methyl-3-oxopropanoate; (S)-3-Hydroxy-3-methylglutaryl-CoA; L-Isoleucine; 2-Methylpropanoyl-CoA; (S)-3-Methyl-2-oxopentanoic acid; (S)-Methylmalonyl-CoA; (R)-3-Amino-2-methylpropanoate; (R)-Methylmalonyl-CoA; Methylmalonate; 3-Methylbutanoyl-CoA; 3-Methylcrotonyl-CoA; 3-Methylglutaconyl-CoA; L-3-Aminoisobutanoate; 2-Methylacetoacetyl-CoA; 2-Methylbut-2-enoyl-CoA; 2-Methylprop-2-enoyl-CoA; (2S,3S)-3-Hydroxy-2-methylbutanoyl-CoA; Branched chain fatty acid; 3-Hydroxyisovaleryl-CoA; (S)-3-Hydroxyisobutyryl-CoA; (S)-3-Hydroxyisobutyrate; (S)-Methylmalonate semialdehyde; Enzyme N6-(lipoyl)lysine; Enzyme N6-(dihydrolipoyl)lysine; 3-Methyl-1-hydroxybutyl-ThPP; [Dihydrolipoyllysine-residue (2-methylpropanoyl)transferase] S-(3-methylbutanoyl)dihydrolipoyllysine; 2-Methyl-1-hydroxypropyl-ThPP; [Dihydrolipoyllysine-residue (2-methylpropanoyl)transferase] S-(2-methylpropanoyl)dihydrolipoyllysine; 2-Methyl-1-hydroxybutyl-ThPP; [Dihydrolipoyllysine-residue (2-methylpropanoyl)transferase] S-(2-methylbutanoyl)dihydrolipoyllysine; (S)-2-Methylbutanoyl-CoA; 3-Hydroxyisovalerate

The pathway described above: Valine, leucine and isoleucine degradation - Bacillus arachidis
KEGG pathway bard00280
Class: Metabolism > Amino acid metabolism

## Related pathways
- Citrate cycle (TCA cycle); Pyrimidine metabolism; Valine, leucine and isoleucine biosynthesis; Propanoate metabolism; Terpenoid backbone biosynthesis
